DUMP biosynthesis in Ramlibacter tataouinensis

Class: Pyrimidine metabolism. Proteins placed by automatic annotation (unreviewed entries).

Sub-pathway: dUMP from dCTP (dUTP route)
Step 1 of 2: dCTP deaminase (EC 3.5.4.13). Genes: dcd (UC35_04725, A0A127JQL9)
  dCTP + H2O + H(+) = dUTP + NH4(+) [RHEA:22680]
Step 2 of 2: dUTP diphosphatase (EC 3.6.1.23). Genes: dut (UC35_02220, A0A127JPF7)
  dUTP + H2O = dUMP + diphosphate + H(+) [RHEA:10248]
